A KEGG organism pathway
Organism: Rufibacter tibetensis (Prokaryotes > Bacteria > Bacteroidota > Rufibacter)
Derived from the reference map by orthology, which does not show that the pathway is active here.

Reaction sequence 1 (genes listed for only part of it)
Step 1: L-Aspartate => Iminoaspartate. Reaction R00481 or R07410 or R07407. No gene is listed for this step.
Step 2: Iminoaspartate => Quinolinate. Reaction R04292. No gene is listed for this step.
Step 3: Quinolinate => Nicotinate D-ribonucleotide. Nicotinate D-ribonucleotide + Diphosphate + CO2 <=> Quinolinate + 5-Phospho-alpha-D-ribose 1-diphosphate (R03348, EC 2.4.2.19). Catalysed by nicotinate-nucleotide pyrophosphorylase (carboxylating): DC20_08885.
Step 4: Nicotinate D-ribonucleotide <=> Deamino-NAD+. ATP + Nicotinate D-ribonucleotide <=> Diphosphate + Deamino-NAD+ (R03005, EC 2.7.7.18). Catalysed by nicotinate-nucleotide adenylyltransferase: DC20_11490.
Step 5: Deamino-NAD+ => NAD+. ATP + Deamino-NAD+ + L-Glutamine + H2O <=> AMP + Diphosphate + NAD+ + L-Glutamate (R00257, EC 6.3.5.1). Catalysed by NAD+ synthase (glutamine-hydrolysing): DC20_13040.

Further reactions
  Succinate semialdehyde => Succinate. Succinate semialdehyde + NAD+ + H2O <=> Succinate + NADH + H+ (R00713, EC 1.2.1.16). Catalysed by succinate-semialdehyde dehydrogenase / glutarate-semialdehyde dehydrogenase: DC20_00110.
  Succinate semialdehyde => Succinate. Succinate semialdehyde + NADP+ + H2O <=> Succinate + NADPH + H+ (R00714, EC 1.2.1.16, 1.2.1.79). Catalysed by succinate-semialdehyde dehydrogenase / glutarate-semialdehyde dehydrogenase: DC20_00110.
  Nicotinate D-ribonucleotide <=> Nicotinate. Nicotinate D-ribonucleotide + Diphosphate + ADP + Orthophosphate <=> Nicotinate + 5-Phospho-alpha-D-ribose 1-diphosphate + ATP + H2O + H+ (R01724, EC 6.3.4.21). Catalysed by nicotinate phosphoribosyltransferase: DC20_18210.
  Nicotinate D-ribonucleotide => Nicotinate D-ribonucleoside. Nicotinate D-ribonucleotide + H2O <=> Nicotinate D-ribonucleoside + Orthophosphate (R03346, EC 3.1.3.5). Catalysed by 5'-nucleotidase: DC20_03010; 5'/3'-nucleotidase: DC20_03455.
  Nicotinate D-ribonucleoside <=> Nicotinate. Nicotinate D-ribonucleoside + Orthophosphate <=> Nicotinate + alpha-D-Ribose 1-phosphate + H+ (R02295, EC 2.4.2.1). Catalysed by purine-nucleoside phosphorylase: DC20_01480.
  Deamino-NAD+ => Nicotinate D-ribonucleotide. Deamino-NAD+ + H2O <=> AMP + Nicotinate D-ribonucleotide (R03004, EC 3.6.1.22). Catalysed by NAD+ diphosphatase: DC20_02210.
  Nicotinamide => Nicotinate. Nicotinamide + H2O <=> Nicotinate + Ammonia (R01268, EC 3.5.1.19). Catalysed by nicotinamidase/pyrazinamidase: DC20_18205.
  NAD+ => Nicotinamide D-ribonucleotide. NAD+ + H2O <=> AMP + Nicotinamide D-ribonucleotide (R00103, EC 3.6.1.22). Catalysed by NAD+ diphosphatase: DC20_02210.
  Nicotinamide D-ribonucleotide <=> NAD+. ATP + Nicotinamide D-ribonucleotide <=> Diphosphate + NAD+ (R00137, EC 2.7.7.18). Catalysed by nicotinate-nucleotide adenylyltransferase: DC20_11490.
  NAD+ => NADP+. ATP + NAD+ <=> ADP + NADP+ (R00104, EC 2.7.1.23). Catalysed by NAD+ kinase: ppnK (DC20_07025).
  NAD+ => Nicotinamide. NAD+ + Histone N6-acetyl-L-lysine + H2O <=> Nicotinamide + Histone-L-lysine + O-Acetyl-ADP-ribose + H+ (R10633, EC 2.3.1.286). Catalysed by NAD-dependent protein deacetylase/lipoamidase: DC20_20045.
  NAD+ => Nicotinamide. NAD+ + Protein N6-acetyl-L-lysine + H2O <=> Nicotinamide + Protein lysine + O-Acetyl-ADP-ribose + H+ (R10634, EC 2.3.1.286). Catalysed by NAD-dependent protein deacetylase/lipoamidase: DC20_20045.
  Nicotinamide D-ribonucleotide => Nicotinate D-ribonucleotide. Nicotinamide D-ribonucleotide + H2O <=> Nicotinate D-ribonucleotide + Ammonia (R02322, EC 3.5.1.42). Catalysed by nicotinamide-nucleotide amidase: DC20_12555.
  Nicotinamide D-ribonucleotide => Nicotinamide-beta-riboside. Nicotinamide D-ribonucleotide + H2O <=> Nicotinamide-beta-riboside + Orthophosphate (R02323, EC 3.1.3.5). Catalysed by 5'-nucleotidase: DC20_03010; 5'/3'-nucleotidase: DC20_03455.
  Nicotinamide-beta-riboside <=> Nicotinamide. Nicotinamide-beta-riboside + Orthophosphate <=> Nicotinamide + alpha-D-Ribose 1-phosphate (R02294, EC 2.4.2.1). Catalysed by purine-nucleoside phosphorylase: DC20_01480.

Name of this pathway: Nicotinate and nicotinamide metabolism - Rufibacter tibetensis
KEGG pathway rti00760
Class: Metabolism > Metabolism of cofactors and vitamins
